Organism: Longicatena caecimuris. Proteins placed by automatic annotation (unreviewed entries).

Sub-pathway: ppGpp from GTP
Step 1 of 2: GTP diphosphokinase (EC 2.7.6.5). Genes: EDD61_10134 (A0A4V2VLC6)
  GTP + ATP = guanosine 3'-diphosphate 5'-triphosphate + AMP [RHEA:22088]

Not placed at a step:
Other members. Genes: EDD61_101181 (A0A4R3TLZ2)

Pathway: ppGpp biosynthesis (purine metabolism) in Longicatena caecimuris.
